Organism: Lotus japonicus
Source: MapMan bin assignment (PLAZA 5.0)

Class zeta (1):
Lj4g0015462

Class theta (2):
Lj4g0009463, Lj4g0020288

Class tau (39):
Lj1g0000335, Lj5g0020161, Lj2g0024980, Lj5g0007536, Lj5g0006773, Lj5g0008097, Lj1g0022974, Lj3g0023501, Lj3g0018260, Lj1g0004506, Lj4g0008546, Lj2g0026643, Lj4g0003533, Lj3g0009179, Lj3g0007766, Lj5g0016882, Lj3g0003488, Lj1g0027340, Lj4g0021672, Lj1g0015692, Lj1g0019848, Lj5g0011427, Lj1g0005340, Lj1g0021454, Lj2g0027891,
LjContig00141g0000726, Lj3g0020277, Lj3g0004018, Lj4g0013905, Lj6g0005377, Lj5g0025139, Lj1g0024920, Lj3g0014370, Lj5g0013197, LjContig00155g0009699, Lj4g0013359, Lj1g0016405, Lj3g0025785, Lj5g0014734

Class phi (10):
Lj5g0003569, Lj5g0005601, Lj5g0013739, Lj5g0026672, Lj6g0011143, Lj6g0011173, Lj6g0015309, Lj6g0021629, Lj6g0027789, LjContig00049g0007619

Class lambda (4):
Lj5g0025772, Lj5g0023534, Lj1g0007094, Lj1g0011215

Class TCHQD (1):
Lj1g0001609

MapMan bin: Redox homeostasis > glutathione-based redox regulation > glutathione S-transferase activities
Identifier: 10.3.3
Parent bin: Redox homeostasis > glutathione-based redox regulation
Child terms with annotated genes: Redox homeostasis > glutathione-based redox regulation > glutathione S-transferase activities > class zeta glutathione S-transferase (1); Redox homeostasis > glutathione-based redox regulation > glutathione S-transferase activities > class theta glutathione S-transferase (2); Redox homeostasis > glutathione-based redox regulation > glutathione S-transferase activities > class tau glutathione S-transferase (39); Redox homeostasis > glutathione-based redox regulation > glutathione S-transferase activities > class phi glutathione S-transferase (10); Redox homeostasis > glutathione-based redox regulation > glutathione S-transferase activities > class lambda glutathione S-transferase (4); Redox homeostasis > glutathione-based redox regulation > glutathione S-transferase activities > class TCHQD glutathione S-transferase (1)
